# Predicted complex HNRNPA0-HNRNPA2B1-HNRNPA3-HNRNPD
Organism: Homo sapiens
Complex Portal accession: CPX-17365

Components:
1. HNRNPA2B1 (Heterogeneous nuclear ribonucleoproteins A2/B1, UniProt P22626)
2. HNRNPA3 (Heterogeneous nuclear ribonucleoprotein A3, UniProt P51991)
3. HNRNPA0 (Heterogeneous nuclear ribonucleoprotein A0, UniProt Q13151)
4. HNRNPD (Heterogeneous nuclear ribonucleoprotein D0, UniProt Q14103)

hu.MAP: huMAP3_05757.1
Evidence: machine learning method evidence used in automatic assertion (ECO:0008004)